Organism: Thermobaculum terrenum ATCC BAA-798. Proteins placed by automatic annotation (unreviewed entries).

Sub-pathway: GMP from XMP (L-Gln route)
Step 1 of 1: GMP synthase (glutamine-hydrolyzing) (EC 6.3.5.2). Genes: guaA (Tter_0959, D1CG20)
  XMP + L-glutamine + ATP + H2O = GMP + L-glutamate + AMP + diphosphate + 2 H(+) [RHEA:11680]

Pathway: GMP biosynthesis (purine metabolism) in Thermobaculum terrenum ATCC BAA-798.
